Fatty acid biosynthesis in Staphylococcus warneri L37603
Subsystem of AGORA2 Staphylococcus warneri L37603, a genome-scale metabolic model of Staphylococcus warneri L37603, version 2.01. It holds 3 reactions and 2 genes.

1. 3-Hydroxy-OPC4-CoA :NAD+ Oxidoreductase
   3-Hydroxy-OPC4-CoA + NAD+ ⇌ 3-Oxo-OPC4-CoA + H+ + NADH  (cytosol)
   Genes: STAWA0001_RS00785 or WP_002450253.1

2. 3-Hydroxy-OPC6-CoA:NAD+ Oxidoreductase
   3-Hydroxy-OPC6-CoA + NAD+ ⇌ 3-Oxo-OPC6-CoA + H+ + NADH  (cytosol)
   Genes: STAWA0001_RS00785 or WP_002450253.1

3. 3-Hydroxy-OPC8-CoA:NAD+ Oxidoreductase
   3-Hydroxy-OPC8-CoA + NAD+ ⇌ 3-Oxo-OPC8-CoA + H+ + NADH  (cytosol)
   Genes: STAWA0001_RS00785 or WP_002450253.1

Genes: STAWA0001_RS00785, WP_002450253.1